EMBL GEMs Pseudophaeobacter leonis 306: Fructose and mannose metabolism
Organism: Pseudophaeobacter leonis 306
3 reactions and 2 genes.
The model file names no subsystems; reactions are grouped by the subsystem or pathway that their identifiers have in BiGG, VMH, KEGG or MetaCyc, so a group may be only a fragment of its pathway.

reaction | equation | compartment | EC | gene rule | PMID
D Fructose 1 phosphate D glyceraldehyde 3 phosphate lyase | D-Fructose 1-phosphate ⇌ Dihydroxyacetone phosphate + D-Glyceraldehyde | cytosol | 4.1.2.13 | - | -
Mannose 1 phosphate guanylyltransferase | GTP + H+ + D-Mannose 1-phosphate → GDP-D-mannose + Diphosphate | cytosol | 2.7.7.13 | WP_083096775.1 | -
D sorbitol dehydrogenase  D fructose producing | NAD+ + D-Sorbitol → D-Fructose + H+ + NADH | cytosol | 1.1.1.15 | WP_083096322.1 | -

Genes: WP_083096775.1, WP_083096322.1